A KEGG organism pathway
Organism: Peptostreptococcus porci GAI11004
Derived from the reference map by orthology, which does not show that the pathway is active here.
Only part of this genome's gene assignments is listed here.

Reactions:
* 2-(Formamido)-N1-(5'-phosphoribosyl)acetamidine => Aminoimidazole ribotide. ATP + 2-(Formamido)-N1-(5'-phosphoribosyl)acetamidine <=> ADP + Orthophosphate + Aminoimidazole ribotide (R04208, EC 6.3.3.1). Catalysed by phosphoribosylformylglycinamidine cyclo-ligase: purM (GAI11004_01440).
* Xanthosine 5'-phosphate => GMP. ATP + Xanthosine 5'-phosphate + Ammonia <=> AMP + Diphosphate + GMP (R01230, EC 6.3.5.2). Catalysed by GMP synthase (glutamine-hydrolysing): guaA (GAI11004_00790).
* Xanthosine 5'-phosphate => GMP. ATP + Xanthosine 5'-phosphate + L-Glutamine + H2O <=> AMP + Diphosphate + GMP + L-Glutamate (R01231, EC 6.3.5.2). Catalysed by GMP synthase (glutamine-hydrolysing): guaA.
* Hypoxanthine => IMP. IMP + Diphosphate <=> Hypoxanthine + 5-Phospho-alpha-D-ribose 1-diphosphate (R01132, EC 2.4.2.8). Catalysed by hypoxanthine phosphoribosyltransferase: hpt_1 (GAI11004_10580), hpt_2 (GAI11004_14240).
* Xanthine => Xanthosine 5'-phosphate. Xanthosine 5'-phosphate + Diphosphate <=> Xanthine + 5-Phospho-alpha-D-ribose 1-diphosphate (R02142, EC 2.4.2.8). Catalysed by hypoxanthine phosphoribosyltransferase: hpt_1, hpt_2.
* Guanine => GMP. GMP + Diphosphate <=> Guanine + 5-Phospho-alpha-D-ribose 1-diphosphate (R01229, EC 2.4.2.8). Catalysed by hypoxanthine phosphoribosyltransferase: hpt_1, hpt_2.

This pathway is Purine metabolism - Peptostreptococcus porci GAI11004.
KEGG pathway ppoc00230
Class: Metabolism > Nucleotide metabolism
